Fatty acid biosynthesis in Orenia marismortui

Class: Lipid metabolism. Proteins placed by automatic annotation (unreviewed entries).

Member: beta-ketoacyl-[acyl-carrier-protein] synthase III (EC 2.3.1.180); branched-chain beta-ketoacyl-[acyl-carrier-protein] synthase (EC 2.3.1.300). Genes: fabH (C7959_10821, A0A4R8H1L9)
  malonyl-[ACP] + acetyl-CoA + H(+) = 3-oxobutanoyl-[ACP] + CO2 + CoA [RHEA:12080]
  2-methylpropanoyl-CoA + malonyl-[ACP] + H(+) = 4-methyl-3-oxopentanoyl-[ACP] + CO2 + CoA [RHEA:42268]
  3-methylbutanoyl-CoA + malonyl-[ACP] + H(+) = 5-methyl-3-oxohexanoyl-[ACP] + CO2 + CoA [RHEA:42272]
  (2S)-2-methylbutanoyl-CoA + malonyl-[ACP] + H(+) = (4S)-4-methyl-3-oxohexanoyl-[ACP] + CO2 + CoA [RHEA:42276]
Member: 3-oxoacyl-[acyl-carrier-protein] reductase (EC 1.1.1.100). Genes: C7959_10818 (A0A4R8GZC9)
  a (3R)-hydroxyacyl-[ACP] + NADP(+) = a 3-oxoacyl-[ACP] + NADPH + H(+) [RHEA:17397]
Member: beta-ketoacyl-[acyl-carrier-protein] synthase I (EC 2.3.1.41); beta-ketoacyl-[acyl-carrier-protein] synthase II (EC 2.3.1.179). Genes: C7959_10815 (A0A4R8GZK7)
  a fatty acyl-[ACP] + malonyl-[ACP] + H(+) = a 3-oxoacyl-[ACP] + holo-[ACP] + CO2 [RHEA:22836]
  (9Z)-hexadecenoyl-[ACP] + malonyl-[ACP] + H(+) = 3-oxo-(11Z)-octadecenoyl-[ACP] + holo-[ACP] + CO2 [RHEA:55040]
Other members. Genes: C7959_1313 (A0A4R8H1H6), acpP (C7959_10817, A0A4R8H4Y0)
